Hypericibacter-adhaerens (paromita98/RECONSTRUCTION-OF-GENOME-SCALE-METABOLIC-MODEL): L-selenocysteine biosynthesis I (bacteria)
Organism: Hypericibacter adhaerens
3 reactions and 3 genes.

- H2O + ATP + Selenide <=> Phosphate + 2 H+ + AMP + Selenophosphate in the cytosol. ATP:selenide, water phosphotransferase (EC 2.7.9.3), encoded by NZ_CP042582_1_1670219_1669179.
- H+ + Selenophosphate + L-Seryl-tRNA(Sec) <=> Phosphate + L-Selenocysteinyl-tRNA(Sec) in the cytosol. selenophosphate:L-seryl-tRNASec selenium transferase (EC 2.9.1.1), encoded by NZ_CP042582_1_1677656_1678954.
- ATP + L-Serine + tRNA(Ser) <=> PPi + 2 H+ + AMP + L-Seryl-tRNA(Ser) in the cytosol. L-Serine:tRNA(Ser) ligase (AMP-forming) (EC 6.1.1.11), encoded by NZ_CP042582_1_2340080_2341345.

Genes: NZ_CP042582_1_1670219_1669179, NZ_CP042582_1_2340080_2341345, NZ_CP042582_1_1677656_1678954